A KEGG organism pathway
Organism: Raphidiopsis curvata (Prokaryotes > Bacteria > Cyanobacteriota > Raphidiopsis)
Derived from the reference map by orthology, which does not show that the pathway is active here.

Reactions
* Bromoxynil => 3,5-Dibromo-4-hydroxybenzamide. Bromoxynil + H2O <=> 3,5-Dibromo-4-hydroxybenzamide (R07780, EC 4.2.1.84). Catalysed by nitrile hydratase subunit alpha: nthA (NIES932_12160); nitrile hydratase subunit beta: nthB (NIES932_12170).
* 5-Fluoromuconolactone => 2-Maleylacetate. 5-Fluoromuconolactone + H2O <=> 2-Maleylacetate + Hydrofluoric acid (R08120, EC 3.1.1.45). Catalysed by carboxymethylenebutenolidase: NIES932_03530.
* 4-Fluoromuconolactone => 2-Maleylacetate. 4-Fluoromuconolactone + H2O <=> 2-Maleylacetate + Hydrofluoric acid (R08121, EC 3.1.1.45). Catalysed by carboxymethylenebutenolidase: NIES932_03530.

The pathway described above: Fluorobenzoate degradation - Raphidiopsis curvata
KEGG pathway rcs00364
Class: Metabolism > Xenobiotics biodegradation and metabolism
